Fatty acid biosynthesis in Lampropedia hyalina DSM 16112

Class: Lipid metabolism. Proteins placed by automatic annotation (unreviewed entries).

Member: enoyl-[acyl-carrier-protein] reductase (NADH) (EC 1.3.1.9). Genes: SAMN02745117_00811 (A0A1M4WAE3), SAMN02745117_02054 (A0A1M5C2I1)
  a 2,3-saturated acyl-[ACP] + NAD(+) = a (2E)-enoyl-[ACP] + NADH + H(+) [RHEA:10240]
Member: beta-ketoacyl-[acyl-carrier-protein] synthase III (EC 2.3.1.180). Genes: fabH (SAMN02745117_02743, A0A1M5F669)
  malonyl-[ACP] + acetyl-CoA + H(+) = 3-oxobutanoyl-[ACP] + CO2 + CoA [RHEA:12080]
Member: 3-hydroxyacyl-[acyl-carrier-protein] dehydratase (EC 4.2.1.59). Genes: SAMN02745117_02434 (A0A1M5DQ01)
  a (3R)-hydroxyacyl-[ACP] = a (2E)-enoyl-[ACP] + H2O [RHEA:13097]
Member: 3-oxoacyl-[acyl-carrier-protein] reductase (EC 1.1.1.100). Genes: SAMN02745117_02745 (A0A1M5F6E5)
  a (3R)-hydroxyacyl-[ACP] + NADP(+) = a 3-oxoacyl-[ACP] + NADPH + H(+) [RHEA:17397]
Member: beta-ketoacyl-[acyl-carrier-protein] synthase I (EC 2.3.1.41); beta-ketoacyl-[acyl-carrier-protein] synthase II (EC 2.3.1.179). Genes: SAMN02745117_02747 (A0A1M5F6C3)
  a fatty acyl-[ACP] + malonyl-[ACP] + H(+) = a 3-oxoacyl-[ACP] + holo-[ACP] + CO2 [RHEA:22836]
  (9Z)-hexadecenoyl-[ACP] + malonyl-[ACP] + H(+) = 3-oxo-(11Z)-octadecenoyl-[ACP] + holo-[ACP] + CO2 [RHEA:55040]
Other members. Genes: SAMN02745117_00720 (A0A1M4VT55), acpP (SAMN02745117_02746, A0A1M5F649)
